One subsystem of EMBL GEMs Acinetobacter equi 114, a genome-scale metabolic model of Acinetobacter equi 114: 5 reactions and 5 genes.
The model file names no subsystems; reactions are grouped by the subsystem or pathway that their identifiers have in BiGG, VMH, KEGG or MetaCyc, so a group may be only a fragment of its pathway.

1. Adenosine 5'-phosphosulfate reductase;, EC 1.8.4.10
   Adenosine 5'-phosphosulfate + Reduced thioredoxin -> AMP + 2 H+ + Sulfite + Oxidized thioredoxin  (cytosol)
   Genes: WP_054580046.1

2. Sulfite reductase (NADPH2), EC 1.8.1.2
   5 H+ + 3 NADPH + Sulfite -> 3 H2O + Hydrogen sulfide + 3 NADP+  (cytosol)
   Genes: WP_054581251.1 and WP_054581340.1

3. FMNH2 dependent monooxygenase
   Reduced FMN + O2 + Taurine -> Aminoacetaldehyde + FMN + H+ + H2O + Sulfite  (cytosol)
   Genes: WP_054580701.1

4. Aminoacetaldehyde oxidation
   Aminoacetaldehyde + H2O + NAD+ -> Glycine + 2 H+ + NADH  (cytosol)
   Genes: WP_054582074.1

5. Metanesulfonate reductase  NADPH2, EC 1.8.2.2
   3 H2O + 3 NADP+ + Methanethiol <-> 4 H+ + Methanesulfonate + 3 NADPH  (cytosol)

Subsystem: Sulfur metabolism